A KEGG organism pathway
Organism: Acinetobacter chinensis (Prokaryotes > Bacteria > other Gammaproteobacteria > Acinetobacter)
The steps and any description are KEGG's general ones. This genome's genes are matched to them by orthology.

[Reactions]
  3-Oxo-OPC8-CoA => OPC6-CoA. OPC6-CoA + Acetyl-CoA <=> CoA + 3-Oxo-OPC8-CoA (R07891, EC 2.3.1.16). Catalysed by acetyl-CoA acyltransferase: fadA (CDG60_02355), fadI (CDG60_11040).
  3-Oxo-OPC6-CoA => OPC4-CoA. OPC4-CoA + Acetyl-CoA <=> CoA + 3-Oxo-OPC6-CoA (R07895, EC 2.3.1.16). Catalysed by acetyl-CoA acyltransferase: fadA, fadI.
  3-Oxo-OPC4-CoA => (+)-7-Isojasmonic acid CoA. (+)-7-Isojasmonic acid CoA + Acetyl-CoA <=> CoA + 3-Oxo-OPC4-CoA (R07899, EC 2.3.1.16). Catalysed by acetyl-CoA acyltransferase: fadA, fadI.
  Phosphatidylcholine => (9Z,12Z,15Z)-Octadecatrienoic acid. Phosphatidylcholine + H2O <=> 1-Acyl-sn-glycero-3-phosphocholine + (9Z,12Z,15Z)-Octadecatrienoic acid (R07859, EC 3.1.1.4). Catalysed by phospholipase A1/A2: CDG60_08390.
  Phosphatidylcholine => (9Z,12Z,15Z)-Octadecatrienoic acid. Phosphatidylcholine + H2O <=> 2-Acyl-sn-glycero-3-phosphocholine + (9Z,12Z,15Z)-Octadecatrienoic acid (R07860, EC 3.1.1.32). Catalysed by phospholipase A1/A2: CDG60_08390.

This pathway is alpha-Linolenic acid metabolism - Acinetobacter chinensis.
KEGG pathway achi00592
Class: Metabolism > Lipid metabolism
